# Other glycan degradation - Sorex araneus (European shrew)
KEGG pathway sara00511
Organism: Sorex araneus (European shrew) (Eukaryotes > Animals > Mammals > Eulipotyphla)
Derived from the reference map by orthology, which does not show that the pathway is active here.
Class: Metabolism > Glycan biosynthesis and metabolism

Genes:
NEU1 (101549863): sialidase-1 [K01186; EC 3.2.1.18]
MAN2C1 (101553531): alpha-mannosidase 2C1 [K01191; EC 3.2.1.24]
MANBA (101550103): beta-mannosidase [K01192; EC 3.2.1.25]
GBA1 (101558725): glucosylceramidase [K01201; EC 3.2.1.45]
FUCA2 (101542757): plasma alpha-L-fucosidase [K01206; EC 3.2.1.51]
FUCA1 (101552074): tissue alpha-L-fucosidase [K01206; EC 3.2.1.51]
ENGASE (101541573): mannosyl-glycoprotein endo-beta-N-acetylglucosaminidase [K01227; EC 3.2.1.96]
AGA (101539530): N4-(beta-N-acetylglucosaminyl)-L-asparaginase [K01444; EC 3.5.1.26]
GLB1 (101539571): beta-galactosidase [K12309; EC 3.2.1.23]
MAN2B1 (101555929): lysosomal alpha-mannosidase [K12311; EC 3.2.1.24]
101536877: epididymis-specific alpha-mannosidase [K12312; EC 3.2.1.24]
MAN2B2 (101559258): LOW QUALITY PROTEIN: epididymis-specific alpha-mannosidase-like [K12312; EC 3.2.1.24]
NEU3 (101539552): sialidase-3 [K12357; EC 3.2.1.18]
NEU4 (101548625): sialidase-4 [K12357; EC 3.2.1.18]
NEU2 (101551836): sialidase-2 [K12357; EC 3.2.1.18]
101540036: beta-hexosaminidase subunit beta-like [K12373; EC 3.2.1.52]
101540296: beta-hexosaminidase subunit beta-like [K12373; EC 3.2.1.52]
101540553: beta-hexosaminidase subunit beta-like [K12373; EC 3.2.1.52]
101540815: beta-hexosaminidase subunit beta-like [K12373; EC 3.2.1.52]
HEXA (101540827): beta-hexosaminidase subunit alpha isoform X2 [K12373; EC 3.2.1.52]
HEXD (101556673): hexosaminidase [K14459; EC 3.2.1.52]
GBA2 (101551168): non-lysosomal glucosylceramidase [K17108; EC 3.2.1.45]
